Cofactor and Prosthetic Group Biosynthesis in Bacillus akibai JCM 9157
Subsystem of EMBL GEMs Bacillus akibai JCM 9157, a genome-scale metabolic model of Bacillus akibai JCM 9157. It holds 100 reactions and 97 genes.
The model file names no subsystems; reactions are grouped by the subsystem or pathway that their identifiers have in BiGG, VMH, KEGG or MetaCyc, so a group may be only a fragment of its pathway.

1. 4-Hydroxy-L-threonine kinase (4HTHRK), EC 2.7.1
   4-Hydroxy-L-threonine + ATP => ADP + H+ + O-Phospho-4-hydroxy-L-threonine  (cytosol)

2. Pyridoxine 5'-phosphate synthase (PDX5PS)
   1-deoxy-D-xylulose 5-phosphate + NAD+ + O-Phospho-4-hydroxy-L-threonine => CO2 + H+ + 2 H2O + NADH + Pyridoxine 5'-phosphate + Phosphate  (cytosol)
   Genes: WP_035664972.1

3. Pyridoxine 5-phosphate phosphatase (PDXPP), EC 3.1.3.74
   H2O + Pyridoxine 5'-phosphate => Phosphate + Pyridoxine  (cytosol)
   Genes: WP_035664856.1

4. 5'-deoxyadenosine nuclosidase (5DOAN)
   5'-Deoxyadenosine + H2O => 5'-deoxyribose + Adenine  (cytosol)

5. Acyl-carrier protein synthase (ACPS1), EC 2.7.8.7
   Apoprotein + CoA => Acyl carrier protein + H+ + Adenosine 3',5'-bisphosphate  (cytosol)
   Genes: WP_035667139.1

6. 4-amino-4-deoxychorismate synthase (ADCS), EC 2.6.1.85
   Chorismate + L-Glutamine => 4-amino-4-deoxychorismate + L-Glutamate  (cytosol)
   Genes: WP_035667898.1 and WP_052013296.1

7. 4-aminobenzoate synthase (ADCL), EC 4.1.3.38
   4-amino-4-deoxychorismate => 4-Aminobenzoate + H+ + Pyruvate  (cytosol)
   Genes: WP_035667895.1

8. 1-deoxy-D-xylulose 5-phosphate synthase (DXPS), EC 2.2.1.7
   Glyceraldehyde 3-phosphate + H+ + Pyruvate => CO2 + 1-deoxy-D-xylulose 5-phosphate  (cytosol)
   Genes: WP_035666269.1

9. 1-deoxy-D-xylulose reductoisomerase (DXPRIi), EC 1.1.1.267
   1-deoxy-D-xylulose 5-phosphate + H+ + NADPH => 2-C-methyl-D-erythritol 4-phosphate + NADP+  (cytosol)
   Genes: WP_035665760.1

10. 2-C-methyl-D-erythritol 4-phosphate cytidylyltransferase (MEPCT), EC 2.7.7.60
   2-C-methyl-D-erythritol 4-phosphate + CTP + H+ => 4-(cytidine 5'-diphospho)-2-C-methyl-D-erythritol + Diphosphate  (cytosol)
   Genes: WP_035664696.1

11. 4-(cytidine 5'-diphospho)-2-C-methyl-D-erythritol kinase (CDPMEK), EC 2.7.1.148
   4-(cytidine 5'-diphospho)-2-C-methyl-D-erythritol + ATP => 2-phospho-4-(cytidine 5'-diphospho)-2-C-methyl-D-erythritol + ADP + H+  (cytosol)
   Genes: WP_035666615.1

12. 2-C-methyl-D-erythritol 2,4-cyclodiphosphate synthase (MECDPS), EC 4.6.1.12
   2-phospho-4-(cytidine 5'-diphospho)-2-C-methyl-D-erythritol => 2-C-methyl-D-erythritol 2,4-cyclodiphosphate + CMP  (cytosol)
   Genes: WP_035664698.1

13. 2C-methyl-D-erythritol 2,4 cyclodiphosphate dehydratase (MECDPDH2)
   2-C-methyl-D-erythritol 2,4-cyclodiphosphate + NADH => 1-hydroxy-2-methyl-2-(E)-butenyl 4-diphosphate + H2O + NAD+  (cytosol)
   Genes: WP_035661558.1

14. 1-hydroxy-2-methyl-2-(E)-butenyl 4-diphosphate reductase (dmpp) (DMPPS), EC 1.17.1.2
   H+ + 1-hydroxy-2-methyl-2-(E)-butenyl 4-diphosphate + NADH => Dimethylallyl diphosphate + H2O + NAD+  (cytosol)
   Genes: WP_035661526.1 or WP_035663457.1

15. Dimethylallyltranstransferase (DMATT), EC 2.5.1.1
   Dimethylallyl diphosphate + Isopentenyl diphosphate => Geranyl diphosphate + Diphosphate  (cytosol)
   Genes: WP_035666263.1

16. Geranyltranstransferase (GRTT), EC 2.5.1.10
   Geranyl diphosphate + Isopentenyl diphosphate => Farnesyl diphosphate + Diphosphate  (cytosol)
   Genes: WP_035661741.1 or WP_035666263.1

17. Heme O synthase (HEMEOS), EC 2.5.1.-
   Farnesyl diphosphate + H2O + Protoheme => Heme O + Diphosphate  (cytosol)

18. Octaprenyl pyrophosphate synthase (OCTDPS), EC 2.5.1.90
   Farnesyl diphosphate + 5 Isopentenyl diphosphate => All-trans-Octaprenyl diphosphate + 5 Diphosphate  (cytosol)

19. 1,4-dihydroxy-2-naphthoate octaprenyltransferase (DHNAOT4), EC 2.5.1.74
   1,4-Dihydroxy-2-naphthoate + H+ + All-trans-Octaprenyl diphosphate => 2-Demethylmenaquinol 8 + CO2 + Diphosphate  (cytosol)
   Genes: WP_035663476.1 and WP_035663634.1

20. Undecaprenyl diphosphate synthase (UDCPDPS), EC 2.5.1, 2.5.1.31, 2.5.1.
   Farnesyl diphosphate + 8 Isopentenyl diphosphate => 8 Diphosphate + Undecaprenyl diphosphate  (cytosol)

21. Isopentenyl-diphosphate D-isomerase (IPDDI), EC 5.3.3.2
   Isopentenyl diphosphate <=> Dimethylallyl diphosphate  (cytosol)
   Genes: WP_035663458.1 or WP_035666049.1

22. 1-hydroxy-2-methyl-2-(E)-butenyl 4-diphosphate reductase (ipdp) (IPDPS), EC 1.17.1.2
   H+ + 1-hydroxy-2-methyl-2-(E)-butenyl 4-diphosphate + NADH => H2O + Isopentenyl diphosphate + NAD+  (cytosol)
   Genes: WP_035661526.1 or WP_035663457.1

23. Thiazole phosphate synthesis (THZPSN)
   ATP + L-Cysteine + 1-deoxy-D-xylulose 5-phosphate + L-Tyrosine => 4-Methyl-5-(2-phosphoethyl)-thiazole + L-Alanine + AMP + CO2 + H+ + H2O + Diphosphate + 4-Hydroxy-benzyl alcohol  (cytosol)
   Genes: WP_035662929.1 and WP_035664313.1

24. Thiamine-phosphate diphosphorylase (TMPPP), EC 2.5.1.3
   2-Methyl-4-amino-5-hydroxymethylpyrimidine diphosphate + 4-Methyl-5-(2-phosphoethyl)-thiazole + H+ => Diphosphate + Thiamin monophosphate  (cytosol)
   Genes: WP_035661611.1 or WP_035661617.1

25. Thiamine-phosphate kinase (TMPK), EC 2.7.4.16
   ATP + Thiamin monophosphate => ADP + Thiamine diphosphate  (cytosol)
   Genes: WP_035667835.1

26. Thiamin pyrophosphatase (TDP), EC 3.6.1.15
   H2O + Thiamine diphosphate => H+ + Phosphate + Thiamin monophosphate  (cytosol)
   Genes: WP_035663010.1

27. Acidphosphatase (THMDP), EC 3.1.3.2
   2 H2O + Thiamine diphosphate => H+ + 2 Phosphate + Thiamin  (cytosol)

28. Dihydrofolate synthase (DHFS), EC 6.3.2.17
   ATP + Dihydropteroate + L-Glutamate => ADP + 7,8-Dihydrofolate + H+ + Phosphate  (cytosol)
   Genes: WP_035664093.1 or WP_035666683.1

29. Dihydrofolate reductase (DHFR), EC 1.5.1.3
   7,8-Dihydrofolate + H+ + NADPH <=> NADP+ + 5,6,7,8-Tetrahydrofolate  (cytosol)
   Genes: WP_035661177.1

30. Gamma-glutamylcysteine synthetase (GLUCYS), EC 6.3.2.2
   ATP + L-Cysteine + L-Glutamate => ADP + Gamma-L-Glutamyl-L-cysteine + H+ + Phosphate  (cytosol)

31. Glutathione synthetase (GTHS), EC 6.3.2.3
   ATP + Gamma-L-Glutamyl-L-cysteine + Glycine => ADP + Reduced glutathione + H+ + Phosphate  (cytosol)
   Genes: WP_035662391.1

32. Glutamyl-tRNA synthetase (GLUTRS), EC 6.1.1.24
   ATP + L-Glutamate + TRNA (Glu) => AMP + L-Glutamyl-tRNA(Glu) + Diphosphate  (cytosol)

33. Glutamyl-tRNA reductase (GLUTRR), EC 1.2.1.70
   L-Glutamyl-tRNA(Glu) + H+ + NADPH => L-Glutamate 1-semialdehyde + NADP+ + TRNA (Glu)  (cytosol)
   Genes: WP_035664064.1

34. Glutamate-1-semialdehyde aminotransferase (G1SAT), EC 5.4.3.8
   L-Glutamate 1-semialdehyde <=> 5-Amino-4-oxopentanoate  (cytosol)
   Genes: WP_035664070.1 or WP_035668696.1

35. Porphobilinogen synthase (PPBNGS), EC 4.2.1.24
   2 5-Amino-4-oxopentanoate => H+ + 2 H2O + Porphobilinogen  (cytosol)
   Genes: WP_035664069.1

36. Hydroxymethylbilane synthase (HMBS), EC 4.3.1.8
   H2O + 4 Porphobilinogen => Hydroxymethylbilane + 4 Ammonium  (cytosol)
   Genes: WP_035664065.1

37. Uroporphyrinogen-III synthase (UPP3S), EC 4.2.1.75
   Hydroxymethylbilane => H2O + Uroporphyrinogen III  (cytosol)
   Genes: WP_035664067.1 or WP_035667109.1

38. Uroporphyrinogen methyltransferase (UPP3MT), EC 2.1.1.107
   2 S-Adenosyl-L-methionine + Uroporphyrinogen III => 2 S-Adenosyl-L-homocysteine + Dihydrosirohydrochlorin + H+  (cytosol)
   Genes: WP_035664067.1

39. Sirohydrochlorin dehydrogenase (NAD) (SHCHD2), EC 1.3.1.76
   Dihydrosirohydrochlorin + NAD+ => H+ + NADH + Sirohydrochlorin  (cytosol)
   Genes: WP_035661691.1

40. Sirohydrochlorin ferrochelatase (SHCHF), EC 4.99.1.4
   Fe2+ + Sirohydrochlorin => 3 H+ + Siroheme  (cytosol)
   Genes: WP_035661691.1

41. Uroporphyrinogen decarboxylase (uroporphyrinogen III) (UPPDC1), EC 4.1.1.37
   4 H+ + Uroporphyrinogen III => 4 CO2 + Coproporphyrinogen III  (cytosol)
   Genes: WP_035664372.1

42. Coproporphyrinogen oxidase (O2 required) (CPPPGO), EC 1.3.3.3
   Coproporphyrinogen III + 2 H+ + O2 => 2 CO2 + 2 H2O + Protoporphyrinogen IX  (cytosol)
   Genes: WP_035661404.1

43. Protoporphyrinogen oxidase (aerobic) (PPPGO), EC 1.3.3.4
   1.5 O2 + Protoporphyrinogen IX => 3 H2O + Protoporphyrin  (cytosol)
   Genes: WP_035662216.1 or WP_035664369.1

44. Ferrochelatase (FCLT), EC 4.99.1.1
   Fe2+ + Protoporphyrin => 2 H+ + Protoheme  (cytosol)

45. S-adenosylmethione:2-demethylmenaquinone methyltransferase (AMMQT8_2)
   2-Demethylmenaquinone 8 + S-Adenosyl-L-methionine => S-Adenosyl-L-homocysteine + H+ + Menaquinone 8  (cytosol)
   Genes: WP_035667596.1

46. 5-amino-6-(5-phosphoribosylamino)uracil reductase (APRAUR), EC 1.1.1.193
   5-Amino-6-(5'-phosphoribosylamino)uracil + H+ + NADPH => 5-Amino-6-(5'-phosphoribitylamino)uracil + NADP+  (cytosol)
   Genes: WP_035665401.1

47. Pyrimidine phosphatase (PMDPHT), EC 3.1.3.-
   5-Amino-6-(5'-phosphoribitylamino)uracil + H2O => 4-(1-D-Ribitylamino)-5-aminouracil + Phosphate  (cytosol)

48. Riboflavin synthase (RBFSa), EC 2.5.1.78
   4-(1-D-Ribitylamino)-5-aminouracil + 3,4-dihydroxy-2-butanone 4-phosphate => 6,7-Dimethyl-8-(1-D-ribityl)lumazine + 2 H2O + Phosphate  (cytosol)
   Genes: WP_035665405.1 or (WP_035665403.1 and WP_035665405.1)

49. Riboflavin synthase (RBFSb), EC 2.5.1.9
   2 6,7-Dimethyl-8-(1-D-ribityl)lumazine => 4-(1-D-Ribitylamino)-5-aminouracil + Riboflavin  (cytosol)
   Genes: WP_035665403.1 and WP_035665405.1

50. Riboflavin kinase (RBFK), EC 2.7.1.26
   ATP + Riboflavin => ADP + FMN + H+  (cytosol)
   Genes: WP_035665772.1

51. FMN adenylyltransferase (FMNAT), EC 2.7.7.2
   ATP + FMN + H+ => FAD + Diphosphate  (cytosol)
   Genes: WP_035665772.1

52. Aspartate 1-decarboxylase (ASP1DC), EC 4.1.1.15
   L-Aspartate + H+ => Beta-Alanine + CO2  (cytosol)
   Genes: WP_035663537.1

53. Pantothenate synthase (PANTS), EC 6.3.2.1
   Beta-Alanine + ATP + (R)-Pantoate => AMP + H+ + (R)-Pantothenate + Diphosphate  (cytosol)
   Genes: WP_035663535.1

54. Pantothenate kinase (PNTK), EC 2.7.1.33
   ATP + (R)-Pantothenate => D-4'-Phosphopantothenate + ADP + H+  (cytosol)
   Genes: WP_035664889.1 or WP_035667906.1

55. L-aspartate oxidase (ASPO6), EC 1.4.3.16
   L-Aspartate + O2 => H+ + Hydrogen peroxide + Iminoaspartate  (cytosol)
   Genes: WP_081734125.1

56. Quinolinate synthase (QULNS), EC 2.5.1.72
   Dihydroxyacetone phosphate + Iminoaspartate => 2 H2O + Phosphate + Quinolinate  (cytosol)
   Genes: WP_035664349.1

57. Nicotinate-nucleotide diphosphorylase (carboxylating) (NNDPR), EC 2.4.2.19
   2 H+ + 5-Phospho-alpha-D-ribose 1-diphosphate + Quinolinate => CO2 + Nicotinate D-ribonucleotide + Diphosphate  (cytosol)
   Genes: WP_035664351.1

58. Biotin synthase (BTS3r), EC 2.8.1.6
   Dethiobiotin + 2 Sulfur <=> Biotin + Hydrogen sulfide  (cytosol)

59. Cobinamide adenyltransferase (CBIAT), EC 2.5.1.17
   ATP + Cobinamide + H+ <=> Adenosyl cobinamide + Inorganic triphosphate  (cytosol)
   Genes: WP_035665821.1

60. Cob(I)alamin adenosyltransferase (CBLAT), EC 2.5.1.17
   ATP + Cob(I)alamin + H+ <=> Adenosylcobalamin + Inorganic triphosphate  (cytosol)
   Genes: WP_035665821.1

61. Cobinamide adenyltransferase (CBIAT_DELETE)
   ATP + Cobinamide + H2O => Adenosyl cobinamide + Phosphate + Diphosphate  (cytosol)
   Genes: WP_035665821.1

62. Cob(I)alamin adenosyltransferase (CBLAT_DELETE), EC 2.5.1.17
   ATP + Cob(I)alamin + H2O => Adenosylcobalamin + Phosphate + Diphosphate  (cytosol)
   Genes: WP_035665821.1

63. Cyclic pyranopterin monophosphate synthase (CPMPS), EC 4.1.99.18
   GTP + H2O => Cyclic pyranopterin monophosphate + Diphosphate  (cytosol)
   Genes: WP_035666036.1 and WP_035667845.1

64. Molybdopterin synthase (MPTS)
   Cyclic pyranopterin monophosphate + Cu2+ + 2 MoaD Protein with thiocarboxylate => 5 H+ + 2 MoaD Protein with carboxylate + Molybdopterin  (cytosol)
   Genes: WP_035666039.1 and WP_035666071.1

65. Molybdopterin synthase sulfurylase (MPTSS)
   ATP + H+ + MoaD Protein with carboxylate => MoaD Protein with bound AMP + Diphosphate  (cytosol)

66. MoaD sulfuration (nadh, assumed) (MOADSUx)
   IscS with bound sulfur + MoaD Protein with bound AMP + NADH => AMP + IscS sulfur acceptor protein + MoaD Protein with thiocarboxylate + NAD+  (cytosol)
   Genes: WP_035666039.1 and WP_035666549.1

67. ISC Cysteine desulfuration (ICYSDS)
   L-Cysteine + IscS sulfur acceptor protein => L-Alanine + IscS with bound sulfur  (cytosol)
   Genes: WP_035664303.1 or WP_035666549.1

68. Molybdopterin adenylyltransferase (MPTAT), EC 2.7.7.75
   ATP + H+ + Molybdopterin => Adenylated molybdopterin + Diphosphate  (cytosol)
   Genes: WP_035666034.1

69. Bis-molybdenum cofactor synthase (BMOCOS)
   Molybdenum cofactor + Adenylated molybdopterin => AMP + Bis-molybdenum cofactor + Cu2+  (cytosol)
   Genes: WP_035666037.1

70. Bis-molybdopterin guanine dinucleotide synthase (single GDP) (BMOGDS1)
   Bis-molybdenum cofactor + GTP + H+ => Bis-molybdopterin mono-guanine dinucleotide + Diphosphate  (cytosol)
   Genes: WP_035664482.1 or WP_035666032.1 or WP_035666038.1

71. Bis-molybdopterin guanine dinucleotide synthase (BMOGDS2)
   Bis-molybdopterin mono-guanine dinucleotide + GTP + H+ => Bis-molybdopterin guanine dinucleotide + Diphosphate  (cytosol)
   Genes: WP_035664482.1 or WP_035666032.1 or WP_035666038.1

72. Molybdenum cofactor synthase (MOCOS)
   2 H+ + Molybdate + Adenylated molybdopterin => AMP + Cu2+ + H2O + Molybdenum cofactor  (cytosol)
   Genes: WP_035666037.1

73. 3,4-Dihydroxy-2-butanone-4-phosphate synthase (DB4PS), EC 4.1.99.12
   D-Ribulose 5-phosphate => 3,4-dihydroxy-2-butanone 4-phosphate + Formate + H+  (cytosol)
   Genes: WP_035668227.1 or WP_052013146.1

74. Glutathione hydralase (periplasmic) (GTHRDHpp), EC 3.4.19, 3.4.19.13
   Reduced glutathione + H2O => Cys-Gly + L-Glutamate  (periplasm)

75. GTP cyclohydrolase I (GTPCI), EC 3.5.4.16
   GTP + H2O => 2-Amino-4-hydroxy-6-(erythro-1,2,3-trihydroxypropyl)dihydropteridine triphosphate + Formate + H+  (cytosol)
   Genes: WP_035661693.1 or WP_035666539.1

76. Dihydroneopterin triphosphate pyrophosphatase (DNTPPA), EC 3.6.1.67
   2-Amino-4-hydroxy-6-(erythro-1,2,3-trihydroxypropyl)dihydropteridine triphosphate + H2O => Dihydroneopterin monophosphate + H+ + Diphosphate  (cytosol)
   Genes: WP_035663097.1 or WP_035666686.1 or WP_052013151.1 or WP_081734287.1

77. Dihydroneopterin monophosphate dephosphorylase (DNMPPA), EC 3.6.1.-
   Dihydroneopterin monophosphate + H2O => Dihydroneopterin + Phosphate  (cytosol)
   Genes: WP_035663097.1 or WP_035666961.1 or WP_052013151.1

78. GTP diphosphokinase (GTPDPK), EC 2.7.6.5
   ATP + GTP => AMP + Guanosine 3'-diphosphate 5'-triphosphate + H+  (cytosol)
   Genes: WP_035664321.1 or WP_035667441.1

79. Guanosine 3'-diphosphate 5'-triphosphate 3'-diphosphatase (GDPTPDP), EC 3.1.7.2
   Guanosine 3'-diphosphate 5'-triphosphate + H2O => GTP + Diphosphate  (cytosol)

80. Hydroxyethylthiazole kinase (HETZK), EC 2.7.1.50
   4-Methyl-5-(2-hydroxyethyl)-thiazole + ATP => 4-Methyl-5-(2-phosphoethyl)-thiazole + ADP + H+  (cytosol)
   Genes: WP_035666867.1

81. Hydroxymethylpyrimidine kinase (ATP) (HMPK1), EC 2.7.1.49
   4-Amino-5-hydroxymethyl-2-methylpyrimidine + ATP => 4-Amino-2-methyl-5-phosphomethylpyrimidine + ADP + H+  (cytosol)
   Genes: WP_035661617.1

82. Phosphomethylpyrimidine kinase (PMPK), EC 2.7.4.7
   4-Amino-2-methyl-5-phosphomethylpyrimidine + ATP => 2-Methyl-4-amino-5-hydroxymethylpyrimidine diphosphate + ADP  (cytosol)
   Genes: WP_035661617.1

83. 2-Methyl-4-amino-5-hydroxymethylpyrimidine diphosphatase (2MAHMP)
   2-Methyl-4-amino-5-hydroxymethylpyrimidine diphosphate + H2O => 4-Amino-2-methyl-5-phosphomethylpyrimidine + H+ + Phosphate  (cytosol)
   Genes: WP_035663010.1

84. 3-methyl-2-oxobutanoate hydroxymethyltransferase (MOHMT), EC 2.1.2.11
   3-Methyl-2-oxobutanoate + H2O + 5,10-Methylenetetrahydrofolate => 2-Dehydropantoate + 5,6,7,8-Tetrahydrofolate  (cytosol)
   Genes: WP_035663528.1

85. 2-dehydropantoate 2-reductase (DPR), EC 1.1.1.169
   2-Dehydropantoate + H+ + NADPH => NADP+ + (R)-Pantoate  (cytosol)
   Genes: WP_035662423.1 or WP_035664047.1 or WP_035667309.1

86. NAD diphosphatase (NADDP), EC 3.6.1.9
   H2O + NAD+ => AMP + 2 H+ + NMN  (cytosol)
   Genes: WP_035666120.1

87. Nicotinamide-nucleotide adenylyltransferase (NMNAT), EC 2.7.7.18
   ATP + H+ + NMN => NAD+ + Diphosphate  (cytosol)
   Genes: WP_035661381.1

88. NAD kinase (NADK), EC 2.7.1.23
   ATP + NAD+ => ADP + H+ + NADP+  (cytosol)
   Genes: WP_035662926.1 or WP_035667442.1

89. NADP phosphatase (NADPPPS), EC 3.1.3.-
   H2O + NADP+ => NAD+ + Phosphate  (cytosol)

90. NAD synthase (nh3) (NADS1), EC 6.3.1.5
   ATP + Deamino-NAD+ + Ammonium => AMP + H+ + NAD+ + Diphosphate  (cytosol)
   Genes: WP_035665263.1 or WP_052013284.1

91. Nicotinamidase (NNAM), EC 3.5.1.19
   H2O + Nicotinamide => Nicotinate + Ammonium  (cytosol)
   Genes: WP_035667731.1

92. Phosphopantothenoylcysteine decarboxylase (PPCDC), EC 4.1.1.36
   N-((R)-4-Phosphopantothenoyl)-L-cysteine + H+ => CO2 + Pantetheine 4'-phosphate  (cytosol)
   Genes: WP_035662538.1

93. Pantetheine-phosphate adenylyltransferase (PTPATi), EC 2.7.7.3
   ATP + H+ + Pantetheine 4'-phosphate => Dephospho-CoA + Diphosphate  (cytosol)
   Genes: WP_035662403.1

94. Dephospho-CoA kinase (DPCOAK), EC 2.7.1.24
   ATP + Dephospho-CoA => ADP + CoA + H+  (cytosol)
   Genes: WP_035662870.1

95. D-alanine transaminase (ALATA_D2)
   D-Alanine + Pyridoxal 5'-phosphate => Pyridoxamine 5'-phosphate + Pyruvate  (cytosol)
   Genes: WP_035664956.1

96. Pyridoxamine 5'-phosphate oxidase (PYAM5PO), EC 1.4.3.5
   H2O + O2 + Pyridoxamine 5'-phosphate => Hydrogen peroxide + Ammonium + Pyridoxal 5'-phosphate  (cytosol)

97. Pyridoxal 5-phosphate phosphatase (PYDXPP), EC 3.1.3.74
   H2O + Pyridoxal 5'-phosphate => Phosphate + Pyridoxal  (cytosol)
   Genes: WP_035663946.1 or WP_035663974.1 or WP_035664856.1 or WP_035668683.1

98. Pyridoxal kinase (PYDXK), EC 2.7.1.35
   ATP + Pyridoxal => ADP + H+ + Pyridoxal 5'-phosphate  (cytosol)

99. Iron-sulfur cluster damage (peroxide, spontaneous) (FESD1s)
   2 [4Fe-4S] iron-sulfur cluster + 2 H+ + Hydrogen peroxide => 2 [3Fe-4S] damaged iron-sulfur cluster + 2 Fe3+ + 2 H2O  (cytosol)
   Genes: none (spontaneous)

100. Iron-sulfur cluster repair (FESR)
   [3Fe-4S] damaged iron-sulfur cluster + Fe2+ => [4Fe-4S] iron-sulfur cluster  (cytosol)
   Genes: WP_035667483.1

Genes: WP_035663010.1, WP_035667139.1, WP_035667895.1, WP_035667898.1, WP_052013296.1, WP_035664956.1, WP_035667596.1, WP_035665401.1, WP_035663537.1, WP_081734125.1, WP_035666037.1, WP_035664482.1, WP_035666032.1, WP_035666038.1, WP_035665821.1, WP_035666615.1, WP_035666036.1, WP_035667845.1, WP_035661404.1, WP_035668227.1, WP_052013146.1, WP_035661177.1, WP_035664093.1, WP_035666683.1, WP_035663476.1, WP_035663634.1, WP_035666263.1, WP_035661526.1, WP_035663457.1, WP_035663097.1, WP_035666961.1, WP_052013151.1, WP_035666686.1, WP_081734287.1, WP_035662870.1, WP_035662423.1, WP_035664047.1, WP_035667309.1, WP_035665760.1, WP_035666269.1, WP_035667483.1, WP_035665772.1, WP_035664070.1, WP_035668696.1, WP_035664064.1, WP_035661741.1, WP_035662391.1, WP_035661693.1, WP_035666539.1, WP_035664321.1, WP_035667441.1, WP_035666867.1, WP_035664065.1, WP_035661617.1, WP_035664303.1, WP_035666549.1, WP_035663458.1, WP_035666049.1, WP_035661558.1, WP_035664698.1, WP_035664696.1, WP_035666039.1, WP_035663528.1, WP_035666034.1, WP_035666071.1, WP_035666120.1, WP_035662926.1, WP_035667442.1, WP_035665263.1, WP_052013284.1, WP_035661381.1, WP_035667731.1, WP_035664351.1, WP_035663535.1, WP_035664972.1, WP_035664856.1, WP_035664889.1, WP_035667906.1, WP_035664069.1, WP_035662538.1, WP_035662216.1, WP_035664369.1, WP_035662403.1, WP_035663946.1, WP_035663974.1, WP_035668683.1, WP_035664349.1, WP_035665405.1, WP_035665403.1, WP_035661691.1, WP_035662929.1, WP_035664313.1, WP_035667835.1, WP_035661611.1, WP_035664067.1, WP_035667109.1, WP_035664372.1